Polypeptide chain elongation in Zymomonas mobilis subsp. mobilis ATCC 10988

Class: Protein biosynthesis. Proteins placed by automatic annotation (unreviewed entries).

Other members. Genes: efp (Zmob_0876, A0A0H3G1Y3)
